RNA processing > organelle machinery > ribonuclease activities > polynucleotide phosphorylase (PNP)
Elaeis guineensis, MapMan bin assignment (PLAZA 5.0)

Identifier: 16.11.1.1
Parent bin: RNA processing > organelle machinery > ribonuclease activities

Genes assigned to this bin (2):
- p5.00_sc00036_p0223
- p5.00_sc00932_p0003
